# Glyoxylate and dicarboxylate metabolism - Christiangramia flava
KEGG pathway gfl00630
Organism: Christiangramia flava (Prokaryotes > Bacteria > Bacteroidota > Christiangramia)
The steps and any description are KEGG's general ones. This genome's genes are matched to them by orthology.
Class: Metabolism > Carbohydrate metabolism

Glyoxylate cycle (module M00012, partly present)
1) Acetyl-CoA + Oxaloacetate <=> Citrate. Citrate + CoA <=> Acetyl-CoA + H2O + Oxaloacetate (R00351, EC 2.3.3.1). Catalysed by citrate synthase: GRFL_0766.
2) Citrate <=> cis-Aconitate. Citrate <=> cis-Aconitate + H2O (R01325, EC 4.2.1.3). Catalysed by aconitate hydratase A / 2-methylisocitrate dehydratase: GRFL_0487.
3) cis-Aconitate <=> Isocitrate. Isocitrate <=> cis-Aconitate + H2O (R01900, EC 4.2.1.3). Catalysed by aconitate hydratase A / 2-methylisocitrate dehydratase: GRFL_0487.
4) Isocitrate => Glyoxylate. Reaction R00479. No gene is listed for this step.
5) Acetyl-CoA + Glyoxylate => (S)-Malate. Reaction R00472 or R00473 then R10612. No gene is listed for this step.
6) (S)-Malate <=> Oxaloacetate. (S)-Malate + NAD+ <=> Oxaloacetate + NADH + H+ (R00342, EC 1.1.1.37). Catalysed by malate dehydrogenase: GRFL_0715.

Propanoyl-CoA metabolism, propanoyl-CoA => succinyl-CoA (module M00741, partly present)
1) Propanoyl-CoA => (S)-Methylmalonyl-CoA. ATP + Propanoyl-CoA + HCO3- <=> ADP + Orthophosphate + (S)-Methylmalonyl-CoA (R01859, EC 6.4.1.3). Catalysed by propionyl-CoA carboxylase beta subunit: GRFL_2863.
2) (S)-Methylmalonyl-CoA => (R)-Methylmalonyl-CoA. (R)-Methylmalonyl-CoA <=> (S)-Methylmalonyl-CoA (R02765, EC 5.1.99.1). Catalysed by methylmalonyl-CoA/ethylmalonyl-CoA epimerase: GRFL_1422.
3) (R)-Methylmalonyl-CoA <=> Succinyl-CoA (R00833, EC 5.4.99.2). Catalysed by methylmalonyl-CoA mutase: GRFL_2666, GRFL_2667.

Further reactions
  Acetyl-CoA => Acetoacetyl-CoA. 2 Acetyl-CoA <=> CoA + Acetoacetyl-CoA (R00238, EC 2.3.1.9). Catalysed by acetyl-CoA C-acetyltransferase: GRFL_3196.
  (2S)-Ethylmalonyl-CoA <=> (2R)-Ethylmalonyl-CoA (R09979, EC 5.1.99.1). Catalysed by methylmalonyl-CoA/ethylmalonyl-CoA epimerase: GRFL_1422.
  Hydrogen peroxide => Oxygen. 2 Hydrogen peroxide <=> Oxygen + 2 H2O (R00009, EC 1.11.1.6). Catalysed by catalase: GRFL_3355.
  Glycine => L-Serine. 5,10-Methylenetetrahydrofolate + Glycine + H2O <=> Tetrahydrofolate + L-Serine (R00945, EC 2.1.2.1). Catalysed by glycine hydroxymethyltransferase: GRFL_2549.
  Hydroxypyruvate => D-Glycerate. D-Glycerate + NAD+ <=> Hydroxypyruvate + NADH + H+ (R01388, EC 1.1.1.81). Catalysed by glyoxylate/hydroxypyruvate reductase: GRFL_2097.
  Hydroxypyruvate => D-Glycerate. D-Glycerate + NADP+ <=> Hydroxypyruvate + NADPH + H+ (R01392, EC 1.1.1.79, 1.1.1.81). Catalysed by glyoxylate/hydroxypyruvate reductase: GRFL_2097; glyoxylate/succinic semialdehyde reductase: GRFL_3267.
  Glycine => Ammonia. Glycine + Tetrahydrofolate + NAD+ <=> 5,10-Methylenetetrahydrofolate + Ammonia + CO2 + NADH + H+ (R01221, EC 1.4.1.27). Catalysed by glycine cleavage system P protein (glycine dehydrogenase): GRFL_0826; dihydrolipoyl dehydrogenase: GRFL_0226, GRFL_3427, GRFL_3601; glycine cleavage system T protein (aminomethyltransferase): GRFL_3188; glycine cleavage system H protein: GRFL_1969.
  Glycolate <=> Glyoxylate. Glycolate + NADP+ <=> Glyoxylate + NADPH + H+ (R00465, EC 1.1.1.79). Catalysed by glyoxylate/hydroxypyruvate reductase: GRFL_2097; glyoxylate/succinic semialdehyde reductase: GRFL_3267.
  L-Glutamate => L-Glutamine. ATP + L-Glutamate + Ammonia <=> ADP + Orthophosphate + L-Glutamine (R00253, EC 6.3.1.2). Catalysed by glutamine synthetase: GRFL_2302, GRFL_2303.
  Hydroxypyruvate <=> 2-Hydroxy-3-oxopropanoate (R01394, EC 5.3.1.22). Catalysed by hydroxypyruvate isomerase: GRFL_0204.
  Acetate => Acetyl-CoA. ATP + Acetate + CoA <=> AMP + Diphosphate + Acetyl-CoA (R00235, EC 6.2.1.1). Catalysed by acetyl-CoA synthetase: GRFL_0007.
  4-Hydroxy-2-oxoglutarate <=> Pyruvate + Glyoxylate (R00470, EC 4.1.3.42). Catalysed by 2-dehydro-3-deoxyphosphogluconate aldolase / (4S)-4-hydroxy-2-oxoglutarate aldolase: GRFL_2166.

Modules complete in this genome
  Glycine cleavage system (M00621)
